Fatty acid beta-oxidation in Brenneria roseae subsp. americana

Class: Lipid metabolism. Proteins placed by automatic annotation (unreviewed entries).

Member: enoyl-CoA hydratase (EC 4.2.1.17); 3-hydroxyacyl-CoA dehydrogenase (EC 1.1.1.35); 3-hydroxybutyryl-CoA epimerase (EC 5.1.2.3). Genes: fadJ (B4923_17185, A0A2U1TL94)
  a (3S)-3-hydroxyacyl-CoA = a (2E)-enoyl-CoA + H2O [RHEA:16105]
  a (3S)-3-hydroxyacyl-CoA + NAD(+) = a 3-oxoacyl-CoA + NADH + H(+) [RHEA:22432]
  a 4-saturated-(3S)-3-hydroxyacyl-CoA = a (3E)-enoyl-CoA + H2O [RHEA:20724]
  (3S)-3-hydroxybutanoyl-CoA = (3R)-3-hydroxybutanoyl-CoA [RHEA:21760]
Member: long-chain-acyl-CoA dehydrogenase (EC 1.3.8.8); medium-chain acyl-CoA dehydrogenase (EC 1.3.8.7). Genes: fadE (B4923_17900, A0A2U1TKQ3)
  a long-chain 2,3-saturated fatty acyl-CoA + oxidized [electron-transfer flavoprotein] + H(+) = a long-chain (2E)-enoyl-CoA + reduced [electron-transfer flavoprotein] [RHEA:17721]
  a medium-chain 2,3-saturated fatty acyl-CoA + oxidized [electron-transfer flavoprotein] + H(+) = a medium-chain (2E)-enoyl-CoA + reduced [electron-transfer flavoprotein] [RHEA:14477]
Member: acetyl-CoA C-acyltransferase (EC 2.3.1.16). Genes: fadI (B4923_17180, A0A2U1TL57), fadA (B4923_10225, A0A2U1TSP2)
  an acyl-CoA + acetyl-CoA = a 3-oxoacyl-CoA + CoA [RHEA:21564]
Member: 3-hydroxyacyl-CoA dehydrogenase (EC 1.1.1.35). Genes: B4923_10220 (A0A2U1TS45)
  a (3S)-3-hydroxyacyl-CoA + NAD(+) = a 3-oxoacyl-CoA + NADH + H(+) [RHEA:22432]
